L-arginine degradation via ADI pathway in Streptococcus ictaluri 707-05

Class: Amino-acid degradation. Proteins placed by automatic annotation (unreviewed entries).

Sub-pathway: carbamoyl phosphate from L-arginine
Step 1 of 2: arginine deiminase (EC 3.5.3.6). Genes: arcA (STRIC_0289, G5K113)
  L-arginine + H2O = L-citrulline + NH4(+) [RHEA:19597]
